NAD metabolism in Eggerthella lenta C592
Subsystem of AGORA2 Eggerthella lenta C592, a genome-scale metabolic model of Eggerthella lenta C592, version 2.01. It holds 13 reactions and 20 genes.

1. NAD Kinase, EC 2.7.1.23
   ATP + NAD+ => ADP + H+ + NADP+  (cytosol)
   Genes: Eggerthella_lenta_C592.CDS.1158 or Eggerthella_lenta_C592.CDS.1158_CDS
   Rhea 18632; KEGG R00104; MetaNetX MNXR101882

2. NAD kinase (dTTP), EC 2.7.1.23
   dTTP + NAD+ => dTDP + H+ + NADP+  (cytosol)
   Genes: Eggerthella_lenta_C592.CDS.1158 or Eggerthella_lenta_C592.CDS.1158_CDS
   MetaNetX MNXR94325

3. nicotinamide-nucleotide adenylyltransferase, EC 2.7.7.1, 2.7.7.18
   ATP + H+ + NMN => NAD+ + Diphosphate  (cytosol)
   Genes: Eggerthella_lenta_C592.CDS.1280_CDS or Eggerthella_lenta_C592.CDS.1280
   Rhea 21363; KEGG R00137; MetaNetX MNXR95841

4. NMN phosphatase, EC 3.1.3.2
   ADP + H+ + NMN => ATP + N-Ribosylnicotinamide  (cytosol)
   Genes: Eggerthella_lenta_C592.CDS.1481 or Eggerthella_lenta_C592.CDS.1481_CDS
   MetaNetX MNXR4644

5. Purine-Nucleoside Phosphorylase, EC 2.4.2.-, 2.4.2.1
   phosphate + N-Ribosylnicotinamide <=> H+ + Nicotinamide + alpha-D-Ribose 1-phosphate  (cytosol)
   Genes: Eggerthella_lenta_C592.CDS.1405 or Eggerthella_lenta_C592.CDS.1405_CDS
   KEGG R02294; MetaNetX MNXR103048

6. nicotinamidase, EC 3.5.1.19
   H2O + Nicotinamide => Nicotinate + Ammonium  (cytosol)
   Genes: Eggerthella_lenta_C592.CDS.2995 or Eggerthella_lenta_C592.CDS.3184_CDS or Eggerthella_lenta_C592.CDS.3184 or Eggerthella_lenta_C592.CDS.2995_CDS
   MetaNetX MNXR83458

7. NAPRTase, EC 2.4.2.11
   H+ + Nicotinate + 5-Phospho-alpha-D-ribose 1-diphosphate => Nicotinate D-ribonucleotide + Diphosphate  (cytosol)
   Genes: Eggerthella_lenta_C592.CDS.2120 or Eggerthella_lenta_C592.CDS.2120_CDS
   MetaNetX MNXR101910

8. Nicotinate-Nucleotide Adenylyltransferase, EC 2.7.7.1, 2.7.7.18
   ATP + H+ + Nicotinate D-ribonucleotide => Deamino-NAD+ + Diphosphate  (cytosol)
   Genes: (Eggerthella_lenta_C592.CDS.1280_CDS or Eggerthella_lenta_C592.CDS.1280) or (Eggerthella_lenta_C592.CDS.1280 or Eggerthella_lenta_C592.CDS.1280_CDS)
   Rhea 22863; KEGG R03005; MetaNetX MNXR101978

9. NAD synthase (nh3), EC 6.3.1.5, 6.3.5.1
   ATP + Deamino-NAD+ + Ammonium => AMP + H+ + NAD+ + Diphosphate  (cytosol)
   Genes: Eggerthella_lenta_C592.CDS.505 or Eggerthella_lenta_C592.CDS.505_CDS
   Rhea 21191; KEGG R00189; MetaNetX MNXR101897

10. Nicotinate-nucleotide dimethylbenzimidazole phosphoribosyltransferase, EC 2.4.2.21
   5,6-Dimethylbenzimidazole + Nicotinate D-ribonucleotide => N1-(5-Phospho-alpha-D-ribosyl)-5,6-dimethylbenzimidazole + H+ + Nicotinate  (cytosol)
   MetaNetX MNXR3837

11. nucleotide phosphatase, EC 2.4.2.1
   H+ + Nicotinate + alpha-D-Ribose 1-phosphate <=> Nicotinate D-ribonucleoside + phosphate  (cytosol)
   Genes: Eggerthella_lenta_C592.CDS.1405_CDS or Eggerthella_lenta_C592.CDS.1405
   MetaNetX MNXR3856

12. Nicotinate D-Ribonucleotide Phosphohydrolase, EC 3.1.3.-, 3.1.3.5
   H2O + Nicotinate D-ribonucleotide => Nicotinate D-ribonucleoside + phosphate  (cytosol)
   Genes: Eggerthella_lenta_C592.CDS.3205_CDS or Eggerthella_lenta_C592.CDS.3205
   Rhea 30938; KEGG R03346; MetaNetX MNXR102027

13. Nicotinate-Nucleotide Diphosphorylase (Carboxylating), EC 2.4.2.19
   2 H+ + 5-Phospho-alpha-D-ribose 1-diphosphate + quinolinate(2-) => CO2 + Nicotinate D-ribonucleotide + Diphosphate  (cytosol)
   Genes: Eggerthella_lenta_C592.CDS.290_CDS or Eggerthella_lenta_C592.CDS.290
   Rhea 12736; KEGG R03348; MetaNetX MNXR101980

Genes: Eggerthella_lenta_C592.CDS.1158, Eggerthella_lenta_C592.CDS.1158_CDS, Eggerthella_lenta_C592.CDS.505, Eggerthella_lenta_C592.CDS.505_CDS, Eggerthella_lenta_C592.CDS.2120, Eggerthella_lenta_C592.CDS.2120_CDS, Eggerthella_lenta_C592.CDS.1280_CDS, Eggerthella_lenta_C592.CDS.1280, Eggerthella_lenta_C592.CDS.1481, Eggerthella_lenta_C592.CDS.1481_CDS, Eggerthella_lenta_C592.CDS.2995, Eggerthella_lenta_C592.CDS.3184_CDS, Eggerthella_lenta_C592.CDS.3184, Eggerthella_lenta_C592.CDS.2995_CDS, Eggerthella_lenta_C592.CDS.290_CDS, Eggerthella_lenta_C592.CDS.290, Eggerthella_lenta_C592.CDS.1405_CDS, Eggerthella_lenta_C592.CDS.1405, Eggerthella_lenta_C592.CDS.3205_CDS, Eggerthella_lenta_C592.CDS.3205